Ribosome - Fulmarus glacialis (Northern fulmar)
KEGG pathway fga03010
Organism: Fulmarus glacialis (Northern fulmar) (Eukaryotes > Animals > Birds > other Neoaves)
Genes are placed on KEGG's reference pathway by orthology. The organism may not use every step.
Class: Genetic Information Processing > Translation

[Genes]
  RPSA (104071458): 40S ribosomal protein SA [K02998]
  RPS2 (104080259): 40S ribosomal protein S2 [K02981]
  RPS3 (104083606): 40S ribosomal protein S3 isoform X1 [K02985]
  RPS3A (104084096): 40S ribosomal protein S3a [K02984]
  104080664: 40S ribosomal protein S4 [K02987]
  RPS5 (104079260): 40S ribosomal protein S5 [K02989]
  RPS6 (104072822): 40S ribosomal protein S6 [K02991]
  RPS7 (104074121): 40S ribosomal protein S7 [K02993]
  RPS8 (104073507): 40S ribosomal protein S8 [K02995]
  RPS10 (104072082): 40S ribosomal protein S10 [K02947]
  RPS11 (104077663): 40S ribosomal protein S11 [K02949]
  RPS12 (104070621): 40S ribosomal protein S12 [K02951]
  RPS13 (104083108): 40S ribosomal protein S13 [K02953]
  RPS14 (104080719): 40S ribosomal protein S14 [K02955]
  RPS15 (104070891): 40S ribosomal protein S15 [K02958]
  RPS15A (104074555): 40S ribosomal protein S15a [K02957]
  RPS16 (104074344): 40S ribosomal protein S16 [K02960]
  RPS17 (104083565): 40S ribosomal protein S17 [K02962]
  RPS20 (104069243): 40S ribosomal protein S20 [K02969]
  104084310: LOW QUALITY PROTEIN: 40S ribosomal protein S21-like [K02971]
  RPS23 (104071030): 40S ribosomal protein S23 [K02973]
  RPS24 (104072090): 40S ribosomal protein S24 isoform X1 [K02974]
  104069771: 40S ribosomal protein S27-like [K02978]
  104076642: 40S ribosomal protein S27-like [K02978]
  104078874: LOW QUALITY PROTEIN: 40S ribosomal protein S27-like [K02978]
  RPS27A (104069907): ubiquitin-40S ribosomal protein S27a [K02977]
  RPS29 (104079236): 40S ribosomal protein S29 [K02980]
  RACK1 (104076890): guanine nucleotide-binding protein subunit beta-2-like 1 [K14753]
  MRPS2 (104073973): 28S ribosomal protein S2, mitochondrial [K02967]
  MRPS6 (104072800): 28S ribosomal protein S6, mitochondrial [K02990]
  MRPS7 (104079298): 28S ribosomal protein S7, mitochondrial [K02992]
  MRPS9 (104070040): 28S ribosomal protein S9, mitochondrial isoform X1 [K02996]
  MRPS10 (104083243): 28S ribosomal protein S10, mitochondrial [K02946]
  MRPS11 (104083602): 28S ribosomal protein S11, mitochondrial [K02948]
  MRPS14 (104084000): 28S ribosomal protein S14, mitochondrial [K02954]
  MRPS15 (104072954): 28S ribosomal protein S15, mitochondrial [K02956]
  MRPS17 (104081898): LOW QUALITY PROTEIN: 28S ribosomal protein S17, mitochondrial [K02961]
  MRPS18A (104071384): 28S ribosomal protein S18a, mitochondrial [K02963]
  MRPS18C (104079643): 28S ribosomal protein S18c, mitochondrial [K02963]
  MRPS22 (104071698): 28S ribosomal protein S22, mitochondrial isoform X1 [K17401]
  MRPS23 (104075411): 28S ribosomal protein S23, mitochondrial [K17402]
  MRPS25 (104071398): 28S ribosomal protein S25, mitochondrial [K17404]
  DAP3 (104069261): 28S ribosomal protein S29, mitochondrial [K17408]
  MRPS30 (104070639): 28S ribosomal protein S30, mitochondrial [K17409]
  MRPS31 (104072187): 28S ribosomal protein S31, mitochondrial [K17410]
  MRPS33 (104071406): 28S ribosomal protein S33, mitochondrial [K17411]
  MRPS35 (104070162): 28S ribosomal protein S35, mitochondrial [K17413]
  AURKAIP1 (104079424): aurora kinase A-interacting protein [K16830]
  PTCD3 (104075815): pentatricopeptide repeat domain-containing protein 3, mitochondrial [K17659]
  RPL3L (104073721): 60S ribosomal protein L3-like [K02925]
  RPL3 (104077926): 60S ribosomal protein L3 [K02925]
  RPL4 (104069401): 60S ribosomal protein L4 [K02930]
  RPL5 (104071171): 60S ribosomal protein L5 [K02932]
  RPL6 (104080562): 60S ribosomal protein L6 [K02934]
  RPL7 (104070773): 60S ribosomal protein L7 [K02937]
  RPL7A (104070499): 60S ribosomal protein L7a [K02936]
  RPL8 (104078747): 60S ribosomal protein L8 [K02938]
  RPL9 (104082584): 60S ribosomal protein L9 [K02940]
  RPL10A (104081836): 60S ribosomal protein L10a [K02865]
  RPL11 (104080483): 60S ribosomal protein L11 [K02868]
  RPL12 (104070951): 60S ribosomal protein L12 [K02870]
  RPL13 (104070528): 60S ribosomal protein L13 [K02873]
  RPL14 (104069222): 60S ribosomal protein L14 [K02875]
  RPL15 (104071689): 60S ribosomal protein L15 [K02877]
  RPL17 (104070682): 60S ribosomal protein L17 [K02880]
  RPL18A (104070908): 60S ribosomal protein L18a [K02882]
  RPL19 (104075055): 60S ribosomal protein L19 [K02885]
  RPL21 (104070301): 60S ribosomal protein L21 [K02889]
  RPL22L1 (104071291): 60S ribosomal protein L22-like 1 [K02891]
  104075177: 60S ribosomal protein L22 [K02891]
  RPL23 (104083683): 60S ribosomal protein L23 [K02894]
  RPL24 (104073763): 60S ribosomal protein L24 [K02896]
  RSL24D1 (104077406): probable ribosome biogenesis protein RLP24 [K02896]
  104070763: 60S ribosomal protein L26 [K02898]
  RPL27 (104071331): 60S ribosomal protein L27 [K02901]
  RPL27A (104077627): 60S ribosomal protein L27a [K02900]
  RPL30 (104074471): 60S ribosomal protein L30 [K02908]
  RPL31 (104074236): 60S ribosomal protein L31 [K02910]
  RPL32 (104082187): 60S ribosomal protein L32 [K02912]
  RPL34 (104071668): 60S ribosomal protein L34 [K02915]
  RPL35 (104082011): 60S ribosomal protein L35 [K02918]
  RPL35A (104078433): 60S ribosomal protein L35a [K02917]
  RPL36 (104074774): 60S ribosomal protein L36 [K02920]
  RPL37 (104075811): 60S ribosomal protein L37 [K02922]
  RPL37A (104083919): 60S ribosomal protein L37a [K02921]
  104078997: LOW QUALITY PROTEIN: 60S ribosomal protein L39-like [K02924]
  104070018: 60S ribosomal protein L36a-like [K02929]
  RPLP0 (104072433): LOW QUALITY PROTEIN: 60S acidic ribosomal protein P0 [K02941]
  RPLP2 (104071110): 60S acidic ribosomal protein P2 [K02943]
  MRPL1 (104081769): 39S ribosomal protein L1, mitochondrial [K02863]
  MRPL3 (104077463): 39S ribosomal protein L3, mitochondrial [K02906]
  MRPL14 (104079598): 39S ribosomal protein L14, mitochondrial [K02874]
  MRPL15 (104081484): 39S ribosomal protein L15, mitochondrial [K02876]
  MRPL17 (104071356): 39S ribosomal protein L17, mitochondrial [K02879]
  MRPL18 (104070418): 39S ribosomal protein L18, mitochondrial [K02881]
  MRPL19 (104071321): 39S ribosomal protein L19, mitochondrial [K02884]
  MRPL20 (104069923): 39S ribosomal protein L20, mitochondrial [K02887]
  MRPL21 (104075759): 39S ribosomal protein L21, mitochondrial [K02888]
  MRPL22 (104075877): 39S ribosomal protein L22, mitochondrial [K02890]
  104074705: 39S ribosomal protein L23, mitochondrial-like [K02892]
  MRPL27 (104081244): 39S ribosomal protein L27, mitochondrial isoform X1 [K02899]
  MRPL30 (104082643): 39S ribosomal protein L30, mitochondrial [K02907]
  MRPL32 (104082023): 39S ribosomal protein L32, mitochondrial [K02911]
  MRPL33 (104079115): 39S ribosomal protein L33, mitochondrial [K02913]
  MRPL37 (104084063): 39S ribosomal protein L37, mitochondrial [K17418]
  MRPL38 (104072661): 39S ribosomal protein L38, mitochondrial isoform X1 [K17419]
  MRPL39 (104073147): 39S ribosomal protein L39, mitochondrial [K17420]
  MRPL40 (104069562): 39S ribosomal protein L40, mitochondrial [K17421]
  MRPL41 (104083653): 39S ribosomal protein L41, mitochondrial [K17422]
  MRPL42 (104071596): 39S ribosomal protein L42, mitochondrial [K17423]
  MRPL44 (104071128): 39S ribosomal protein L44, mitochondrial [K17425; EC 3.1.26.-]
  MRPL45 (104075938): 39S ribosomal protein L45, mitochondrial [K17426]
  MRPL46 (104074589): 39S ribosomal protein L46, mitochondrial [K17427]
  MRPL47 (104070655): 39S ribosomal protein L47, mitochondrial [K17428]
  MRPL48 (104071350): 39S ribosomal protein L48, mitochondrial [K17429]
  MRPL50 (104081467): 39S ribosomal protein L50, mitochondrial [K17431]
  MRPL53 (104069499): 39S ribosomal protein L53, mitochondrial [K17434]
  MRPL57 (104069547): ribosomal protein 63, mitochondrial [K29076]
  MRPL58 (104081454): peptidyl-tRNA hydrolase ICT1, mitochondrial [K15033; EC 3.1.1.29]
